# Valine, leucine and isoleucine degradation - Clostridium caseinilyticum
KEGG pathway ccak00280
Organism: Clostridium caseinilyticum (Prokaryotes > Bacteria > Clostridia > Clostridium)
Genes are placed on KEGG's reference pathway by orthology. The organism may not use every step.
Only part of this genome's gene assignments is listed here.
Class: Metabolism > Amino acid metabolism

## Reactions
  Enzyme N6-(dihydrolipoyl)lysine => Enzyme N6-(lipoyl)lysine. Enzyme N6-(dihydrolipoyl)lysine + NAD+ <=> Enzyme N6-(lipoyl)lysine + NADH + H+ (R07618, EC 1.8.1.4). Catalysed by dihydrolipoyl dehydrogenase: lpdA (ACFLKC_03450).
